Terpenoid backbone biosynthesis in Paraburkholderia fungorum
Subsystem of Paraburkholderia_fungorum_MAG_02_testmultiplegenomes (TheMEMOLab/SalmonMicrobialGenomeAtlas_SMGA), a genome-scale metabolic model of Paraburkholderia fungorum. It holds 10 reactions and 8 genes.
The model file names no subsystems; reactions are grouped by the subsystem or pathway that their identifiers have in BiGG, VMH, KEGG or MetaCyc, so a group may be only a fragment of its pathway.

reaction | equation | compartment | EC | gene rule | PMID
R_rxn03907: CTP 2 C Methyl D erythritol 4 phosphate cytidylyltransferase | CTP + 2-C-methyl-D-erythritol 4-phosphate → Diphosphate + 4-(cytidine 5'-diphospho)-2-C-methyl-D-erythritol | cytosol | 2.7.7.60 | Paraburkholderia_fungorum_MAG_02__testmultiplegenomes.RAST.CDS.1841 | -
R_rxn03908: ATP 4 Cytidine 5 diphospho 2 C methyl D erythritol 2 phosphotransferase | ATP + 4-(cytidine 5'-diphospho)-2-C-methyl-D-erythritol → H+ + ADP + 2-phospho-4-(cytidine 5'-diphospho)-2-C-methyl-D-erythritol | cytosol | 2.7.1.148 | Paraburkholderia_fungorum_MAG_02__testmultiplegenomes.RAST.CDS.8552 | -
R_rxn03910: 2 Phospho 4 cytidine 5 diphospho 2 C methyl D erythritol CMP lyase cyclizing | 2-phospho-4-(cytidine 5'-diphospho)-2-C-methyl-D-erythritol ⇌ CMP + 2-C-methyl-D-erythritol 2,4-cyclodiphosphate | cytosol | 4.6.1.12 | Paraburkholderia_fungorum_MAG_02__testmultiplegenomes.RAST.CDS.1840 | -
R_rxn03958: 1 Deoxy D xylulose 5 phosphate isomeroreductase | NADP+ + 2-C-methyl-D-erythritol 4-phosphate ⇌ H+ + NADPH + 1-deoxy-D-xylulose 5-phosphate | cytosol | 1.1.1.267 | Paraburkholderia_fungorum_MAG_02__testmultiplegenomes.RAST.CDS.8075 | -
R_rxn04113: isopentenyl diphosphate NADP plus oxidoreductase | H+ + NADPH + 1-hydroxy-2-methyl-2-(E)-butenyl 4-diphosphate → H2O + NADP+ + Isopentenyl diphosphate | cytosol | 1.17.1.2 | Paraburkholderia_fungorum_MAG_02__testmultiplegenomes.RAST.CDS.5233 or Paraburkholderia_fungorum_MAG_02__testmultiplegenomes.RAST.CDS.3461 | -
R_rxn01213: GPPSYN RXN | Isopentenyl diphosphate + Dimethylallyl diphosphate → H+ + Diphosphate + Geranyl diphosphate | cytosol | 2.5.1.1 | unknown gene | -
R_rxn01466: Geranyl diphosphate isopentenyl diphosphate geranyltrans transferase | Isopentenyl diphosphate + Geranyl diphosphate → H+ + Diphosphate + Farnesyl diphosphate | cytosol | 2.5.1.10 | Paraburkholderia_fungorum_MAG_02__testmultiplegenomes.RAST.CDS.6704 | -
R_rxn09037: 2E 6E farnesyl diphosphate isopentenyl diphosphate farnesyltranstransferase adding 5 isopentenyl units | 5 Isopentenyl diphosphate + Farnesyl diphosphate → 5 H+ + 5 Diphosphate + All-trans-Octaprenyl diphosphate | cytosol | 2.5.1.90 | Paraburkholderia_fungorum_MAG_02__testmultiplegenomes.RAST.CDS.5762 | -
R_rxn04308: 2E 6E farnesyl diphosphate isopentenyl diphosphate cistransferase adding 8 isopentenyl units | 7 Isopentenyl diphosphate + Trans,trans,cis-Geranylgeranyl diphosphate → 7 H+ + 7 Diphosphate + Undecaprenyl diphosphate | cytosol | 2.5.1.31 | unknown gene | -
R_rxn08352: R08210 | H+ + NADH + 1-hydroxy-2-methyl-2-(E)-butenyl 4-diphosphate → H2O + NAD+ + Dimethylallyl diphosphate | cytosol | 1.17.1.2 | Paraburkholderia_fungorum_MAG_02__testmultiplegenomes.RAST.CDS.5233 or Paraburkholderia_fungorum_MAG_02__testmultiplegenomes.RAST.CDS.3461 | -